Phenylalanine metabolism in Lelliottia amnigena
Subsystem of Lelliottia_amnigena_S43_bc43_testmultiplegenomes (TheMEMOLab/SalmonMicrobialGenomeAtlas_SMGA), a genome-scale metabolic model of Lelliottia amnigena. It holds 6 reactions and 38 genes.
The model file names no subsystems; reactions are grouped by the subsystem or pathway that their identifiers have in BiGG, VMH, KEGG or MetaCyc, so a group may be only a fragment of its pathway.

- NAD+ + CoA + Acetaldehyde <-> H+ + NADH + Acetyl-CoA in the cytosol. acetaldehyde NAD plus oxidoreductase CoA acetylating (EC 1.2.1.10), encoded by (Lelliottia_amnigena_S43_bc43__testmultiplegenomes.RAST.CDS.4141 or Lelliottia_amnigena_S43_bc43__testmultiplegenomes.RAST.CDS.2239 or Lelliottia_amnigena_S43_bc43__testmultiplegenomes.RAST.CDS.397 or Lelliottia_amnigena_S43_bc43__testmultiplegenomes.RAST.CDS.396 or Lelliottia_amnigena_S43_bc43__testmultiplegenomes.RAST.CDS.2242 or Lelliottia_amnigena_S43_bc43__testmultiplegenomes.RAST.CDS.2238 or Lelliottia_amnigena_S43_bc43__testmultiplegenomes.RAST.CDS.2240 or Lelliottia_amnigena_S43_bc43__testmultiplegenomes.RAST.CDS.2241 or Lelliottia_amnigena_S43_bc43__testmultiplegenomes.RAST.CDS.2237 or Lelliottia_amnigena_S43_bc43__testmultiplegenomes.RAST.CDS.7587 or Lelliottia_amnigena_S43_bc43__testmultiplegenomes.RAST.CDS.7586) or (Lelliottia_amnigena_S43_bc43__testmultiplegenomes.RAST.CDS.2242 or Lelliottia_amnigena_S43_bc43__testmultiplegenomes.RAST.CDS.2238 or Lelliottia_amnigena_S43_bc43__testmultiplegenomes.RAST.CDS.2237 or Lelliottia_amnigena_S43_bc43__testmultiplegenomes.RAST.CDS.2240 or Lelliottia_amnigena_S43_bc43__testmultiplegenomes.RAST.CDS.2241 or Lelliottia_amnigena_S43_bc43__testmultiplegenomes.RAST.CDS.2239).
- 2-Oxoglutarate + L-Phenylalanine <-> L-Glutamate + Phenylpyruvate in the cytosol. L Phenylalanine 2 oxoglutarate aminotransferase (EC 2.6.1.1, 2.6.1.5, 2.6.1.57), encoded by (Lelliottia_amnigena_S43_bc43__testmultiplegenomes.RAST.CDS.196 or Lelliottia_amnigena_S43_bc43__testmultiplegenomes.RAST.CDS.195) or (Lelliottia_amnigena_S43_bc43__testmultiplegenomes.RAST.CDS.998 or Lelliottia_amnigena_S43_bc43__testmultiplegenomes.RAST.CDS.999 or Lelliottia_amnigena_S43_bc43__testmultiplegenomes.RAST.CDS.997 or Lelliottia_amnigena_S43_bc43__testmultiplegenomes.RAST.CDS.1000) or (Lelliottia_amnigena_S43_bc43__testmultiplegenomes.RAST.CDS.5443 or Lelliottia_amnigena_S43_bc43__testmultiplegenomes.RAST.CDS.6432 or Lelliottia_amnigena_S43_bc43__testmultiplegenomes.RAST.CDS.6187 or Lelliottia_amnigena_S43_bc43__testmultiplegenomes.RAST.CDS.7016 or Lelliottia_amnigena_S43_bc43__testmultiplegenomes.RAST.CDS.1449 or Lelliottia_amnigena_S43_bc43__testmultiplegenomes.RAST.CDS.5444 or Lelliottia_amnigena_S43_bc43__testmultiplegenomes.RAST.CDS.6205 or Lelliottia_amnigena_S43_bc43__testmultiplegenomes.RAST.CDS.6433 or Lelliottia_amnigena_S43_bc43__testmultiplegenomes.RAST.CDS.7015 or Lelliottia_amnigena_S43_bc43__testmultiplegenomes.RAST.CDS.6206).
- H2O + H+ + 2 Phenylacetamide <-> Ammonium + Phenylacetic acid in the cytosol. 2 phenylacetamide amidohydrolase (EC 3.5.1.4), encoded by Lelliottia_amnigena_S43_bc43__testmultiplegenomes.RAST.CDS.5947.
- H2O + 2-Hydroxy-6-oxonona-2,4-diene-1,9-dioate -> H+ + Succinate + 2-Oxopent-4-enoate in the cytosol. 2 Hydroxy 6 oxonona 2 4 diene 1 9 dioate succinylhydrolase (EC 3.7.1.-, 3.7.1.14), encoded by Lelliottia_amnigena_S43_bc43__testmultiplegenomes.RAST.CDS.5973.
- H2O + 2-hydroxy-6-ketononatrienedioate -> H+ + Fumarate + 2-Oxopent-4-enoate in the cytosol. R06789 (EC 3.7.1.-, 3.7.1.14), encoded by Lelliottia_amnigena_S43_bc43__testmultiplegenomes.RAST.CDS.5973.
- 4 H+ + NAD+ + (3S)-3-Hydroxyadipyl-CoA <-> NADH + 3-Oxoadipyl-CoA in the cytosol. S 3 hydroxyacyl CoA NAD plus oxidoreductase (EC 1.1.1.157, 1.1.1.35), encoded by Lelliottia_amnigena_S43_bc43__testmultiplegenomes.RAST.CDS.4765 or Lelliottia_amnigena_S43_bc43__testmultiplegenomes.RAST.CDS.4764 or Lelliottia_amnigena_S43_bc43__testmultiplegenomes.RAST.CDS.4769 or Lelliottia_amnigena_S43_bc43__testmultiplegenomes.RAST.CDS.2557 or Lelliottia_amnigena_S43_bc43__testmultiplegenomes.RAST.CDS.4766 or Lelliottia_amnigena_S43_bc43__testmultiplegenomes.RAST.CDS.2558 or Lelliottia_amnigena_S43_bc43__testmultiplegenomes.RAST.CDS.2555 or Lelliottia_amnigena_S43_bc43__testmultiplegenomes.RAST.CDS.2559 or Lelliottia_amnigena_S43_bc43__testmultiplegenomes.RAST.CDS.2556.

Genes: Lelliottia_amnigena_S43_bc43__testmultiplegenomes.RAST.CDS.4141, Lelliottia_amnigena_S43_bc43__testmultiplegenomes.RAST.CDS.2239, Lelliottia_amnigena_S43_bc43__testmultiplegenomes.RAST.CDS.397, Lelliottia_amnigena_S43_bc43__testmultiplegenomes.RAST.CDS.396, Lelliottia_amnigena_S43_bc43__testmultiplegenomes.RAST.CDS.2242, Lelliottia_amnigena_S43_bc43__testmultiplegenomes.RAST.CDS.2238, Lelliottia_amnigena_S43_bc43__testmultiplegenomes.RAST.CDS.2240, Lelliottia_amnigena_S43_bc43__testmultiplegenomes.RAST.CDS.2241, Lelliottia_amnigena_S43_bc43__testmultiplegenomes.RAST.CDS.2237, Lelliottia_amnigena_S43_bc43__testmultiplegenomes.RAST.CDS.7587, Lelliottia_amnigena_S43_bc43__testmultiplegenomes.RAST.CDS.7586, Lelliottia_amnigena_S43_bc43__testmultiplegenomes.RAST.CDS.196, Lelliottia_amnigena_S43_bc43__testmultiplegenomes.RAST.CDS.195, Lelliottia_amnigena_S43_bc43__testmultiplegenomes.RAST.CDS.998, Lelliottia_amnigena_S43_bc43__testmultiplegenomes.RAST.CDS.999, Lelliottia_amnigena_S43_bc43__testmultiplegenomes.RAST.CDS.997, Lelliottia_amnigena_S43_bc43__testmultiplegenomes.RAST.CDS.1000, Lelliottia_amnigena_S43_bc43__testmultiplegenomes.RAST.CDS.5443, Lelliottia_amnigena_S43_bc43__testmultiplegenomes.RAST.CDS.6432, Lelliottia_amnigena_S43_bc43__testmultiplegenomes.RAST.CDS.6187, Lelliottia_amnigena_S43_bc43__testmultiplegenomes.RAST.CDS.7016, Lelliottia_amnigena_S43_bc43__testmultiplegenomes.RAST.CDS.1449, Lelliottia_amnigena_S43_bc43__testmultiplegenomes.RAST.CDS.5444, Lelliottia_amnigena_S43_bc43__testmultiplegenomes.RAST.CDS.6205, Lelliottia_amnigena_S43_bc43__testmultiplegenomes.RAST.CDS.6433, Lelliottia_amnigena_S43_bc43__testmultiplegenomes.RAST.CDS.7015, Lelliottia_amnigena_S43_bc43__testmultiplegenomes.RAST.CDS.6206, Lelliottia_amnigena_S43_bc43__testmultiplegenomes.RAST.CDS.5947, Lelliottia_amnigena_S43_bc43__testmultiplegenomes.RAST.CDS.5973, Lelliottia_amnigena_S43_bc43__testmultiplegenomes.RAST.CDS.4765, Lelliottia_amnigena_S43_bc43__testmultiplegenomes.RAST.CDS.4764, Lelliottia_amnigena_S43_bc43__testmultiplegenomes.RAST.CDS.4769, Lelliottia_amnigena_S43_bc43__testmultiplegenomes.RAST.CDS.2557, Lelliottia_amnigena_S43_bc43__testmultiplegenomes.RAST.CDS.4766, Lelliottia_amnigena_S43_bc43__testmultiplegenomes.RAST.CDS.2558, Lelliottia_amnigena_S43_bc43__testmultiplegenomes.RAST.CDS.2555, Lelliottia_amnigena_S43_bc43__testmultiplegenomes.RAST.CDS.2559, Lelliottia_amnigena_S43_bc43__testmultiplegenomes.RAST.CDS.2556